A KEGG organism pathway
Organism: Clostridium intestinale (Prokaryotes > Bacteria > Clostridia > Clostridium)
Genes are placed on KEGG's reference pathway by orthology. The organism may not use every step.
Only part of this genome's gene assignments is listed here.

Reaction sequence 1
(1) D-Glucose 1-phosphate => dTDP-glucose. dTTP + D-Glucose 1-phosphate <=> Diphosphate + dTDP-glucose (R02328, EC 2.7.7.24). Catalysed by glucose-1-phosphate thymidylyltransferase: rfbA (HZF06_18925).
(2) dTDP-glucose => dTDP-4-oxo-6-deoxy-D-glucose. dTDP-glucose <=> dTDP-4-oxo-6-deoxy-D-glucose + H2O (R06513, EC 4.2.1.46). Catalysed by dTDP-glucose 4,6-dehydratase: rfbB (HZF06_18915).
(3) dTDP-4-oxo-6-deoxy-D-glucose <=> dTDP-4-dehydro-beta-L-rhamnose (R06514, EC 5.1.3.13). Catalysed by dTDP-4-dehydrorhamnose 3,5-epimerase: rfbC (HZF06_18875), rfbC (HZF06_18920).
(4) dTDP-4-dehydro-beta-L-rhamnose => dTDP-L-rhamnose. dTDP-L-rhamnose + NADP+ <=> dTDP-4-dehydro-beta-L-rhamnose + NADPH + H+ (R02777, EC 1.1.1.133). Catalysed by dTDP-4-dehydrorhamnose reductase: rfbD (HZF06_18975).

Reaction sequence 2 (genes listed for only part of it)
(1) D-Glucose 1-phosphate <=> CDP-glucose. CTP + D-Glucose 1-phosphate <=> Diphosphate + CDP-glucose (R00956, EC 2.7.7.33). Catalysed by glucose-1-phosphate cytidylyltransferase: rfbF (HZF06_18880).
(2) CDP-glucose => CDP-4-dehydro-6-deoxy-D-glucose. CDP-glucose <=> CDP-4-dehydro-6-deoxy-D-glucose + H2O (R02426, EC 4.2.1.45). Catalysed by CDP-glucose 4,6-dehydratase: rfbG (HZF06_18865).
(3) CDP-4-dehydro-6-deoxy-D-glucose => CDP-4-dehydro-3,6-dideoxy-D-glucose. CDP-4-dehydro-3,6-dideoxy-D-glucose + NAD+ + H2O <=> CDP-4-dehydro-6-deoxy-D-glucose + NADH + H+ (R03391, EC 1.17.1.1). Catalysed by CDP-4-dehydro-6-deoxyglucose reductase, E1: rfbH (HZF06_18860). Alternatively: CDP-4-dehydro-3,6-dideoxy-D-glucose + NADP+ + H2O <=> CDP-4-dehydro-6-deoxy-D-glucose + NADPH + H+ (R03392, EC 1.17.1.1). Catalysed by CDP-4-dehydro-6-deoxyglucose reductase, E1: rfbH.
(4) CDP-4-dehydro-3,6-dideoxy-D-glucose => CDP-abequose. Reaction R08711.

Further reactions
  UDP-N-acetyl-alpha-D-glucosamine => UDP-2-acetamido-2,6-dideoxy-beta-L-arabino-hexos-4-ulose. UDP-N-acetyl-alpha-D-glucosamine <=> UDP-2-acetamido-2,6-dideoxy-beta-L-arabino-hexos-4-ulose + H2O (R09697, EC 4.2.1.115). Catalysed by UDP-N-acetylglucosamine 4,6-dehydratase: pseB (HZF06_22515).
  2,4-Bis(acetamido)-2,4,6-trideoxy-beta-L-altropyranose => Pseudaminic acid. 2,4-Bis(acetamido)-2,4,6-trideoxy-beta-L-altropyranose + Phosphoenolpyruvate + H2O <=> Pseudaminic acid + Orthophosphate (R09841, EC 2.5.1.97). Catalysed by pseudaminic acid synthase: pseI (HZF06_22520).
  GDP-mannose => GDP-4-dehydro-6-deoxy-D-mannose. GDP-mannose <=> GDP-4-dehydro-6-deoxy-D-mannose + H2O (R00888, EC 4.2.1.47). Catalysed by GDPmannose 4,6-dehydratase: gmd (HZF06_18780), gmd (HZF06_18890).
  UDP-N-acetyl-alpha-D-glucosamine <=> UDP-N-acetyl-D-mannosamine (R00420, EC 5.1.3.14). Catalysed by UDP-N-acetylglucosamine 2-epimerase (non-hydrolysing): wecB (HZF06_19530).
  D-Glucose 1-phosphate <=> UDP-glucose. UTP + D-Glucose 1-phosphate <=> Diphosphate + UDP-glucose (R00289, EC 2.7.7.9). Catalysed by UTP--glucose-1-phosphate uridylyltransferase: galU (HZF06_04580), galU (HZF06_18820).
  N-Acetyl-alpha-D-glucosamine 1-phosphate => UDP-N-acetyl-alpha-D-glucosamine. UTP + N-Acetyl-alpha-D-glucosamine 1-phosphate <=> Diphosphate + UDP-N-acetyl-alpha-D-glucosamine (R00416, EC 2.7.7.23). Catalysed by bifunctional UDP-N-acetylglucosamine pyrophosphorylase / glucosamine-1-phosphate N-acetyltransferase: glmU (HZF06_21785).

Name of this pathway: O-Antigen nucleotide sugar biosynthesis - Clostridium intestinale
KEGG pathway cint00541
Class: Metabolism > Glycan biosynthesis and metabolism

Modules complete in this genome
  dTDP-L-Rha biosynthesis, Glc-1P => dTDP-L-Rha (M00793)
